Gut microbiome atlas model msp_0965: Drug metabolism - other enzymes
Organism: unclassified Oscillibacter (metagenomic species pangenome msp_0965)
10 reactions.
The model file names no subsystems; reactions are grouped by the subsystem or pathway that their identifiers have in BiGG, VMH, KEGG or MetaCyc, so a group may be only a fragment of its pathway.

reaction | equation | compartment | EC | gene rule | PMID
5,6-dihydro-5-fluorouracil amidohydrolase | H2O + 5-Fluorodihydrouracil -> H+ + 2-Fluoro-3-ureidopropionic acid | cytosol | 3.5.2.2 | - | -
alpha-fluoro-beta-ureidopropionic acid amidohydrolase | H2O + 2 H+ + 2-Fluoro-3-ureidopropionic acid -> CO2 + NH3 + alpha-Fluoro-beta-alanine | cytosol | 3.5.1.6 | - | -
5-fluorouridine:phosphate alpha-D-ribosyltransferase | Ribose 1-phosphate + 5-FU <-> Phosphate + H+ + 5-Fluorouridine | cytosol | 2.4.2.3 | - | -
ATP:5-fluorouridine 5'-phosphotransferase | ATP + 5-Fluorouridine <-> ADP + 5-Fluorouridine monophosphate | cytosol | 2.7.1.48 | - | -
5-fluorouridine monophosphate:diphosphate | PRPP + 5-FU -> PPi + 5-Fluorouridine monophosphate | cytosol | 2.4.2.10 | - | -
ATP:5-fluorodeoxyuridine 5'-phosphotransferase | ATP + Floxuridine -> ADP + 5-Fluorodeoxyuridine monophosphate | cytosol | 2.7.1.21 | - | -
6-thioinosine 5'-monophosphate:diphosphate | PRPP + Mercaptopurine <-> PPi + 6-Thioinosine 5'-monophosphate | cytosol | 2.4.2.8 | - | -
6-thioinosine 5'-monophosphate:NAD+ oxidoreductase | H2O + NAD + 6-Thioinosine 5'-monophosphate <-> NADH + H+ + 6-Thioxanthine 5'-monophosphate | cytosol | 1.1.1.205 | - | -
6-methylthiopurine 5'-monophosphate ribonucleotide:diphosphate | PRPP + 6-Methylmercaptopurine -> PPi + 6-Methylthioinosine-5'-monophosphate | cytosol | 2.4.2.8 | - | -
6-thioguanosine monophosphate:diphosphate | PRPP + Thioguanine <-> PPi + 6-Thioguanosine monophosphate | cytosol | 2.4.2.8 | - | -